Glycolysis in Salinispira pacifica

Class: Carbohydrate degradation. Proteins placed by automatic annotation (unreviewed entries).

Sub-pathway: D-glyceraldehyde 3-phosphate and glycerone phosphate from D-glucose
Step 2 of 4: glucose-6-phosphate isomerase (EC 5.3.1.9). Genes: pgi (L21SP2_0231, V5WCX9)
  alpha-D-glucose 6-phosphate = beta-D-fructose 6-phosphate [RHEA:11816]
Step 3 of 4: diphosphate--fructose-6-phosphate 1-phosphotransferase (EC 2.7.1.90). Genes: pfp (L21SP2_2454, V5WIZ0)
  beta-D-fructose 6-phosphate + diphosphate = beta-D-fructose 1,6-bisphosphate + phosphate + H(+) [RHEA:13613]
Step 3 of 4: 6-phosphofructokinase (EC 2.7.1.11); diphosphate--fructose-6-phosphate 1-phosphotransferase (EC 2.7.1.90). Genes: pfkA (L21SP2_0225, V5WD02)
  beta-D-fructose 6-phosphate + ATP = beta-D-fructose 1,6-bisphosphate + ADP + H(+) [RHEA:16109]
  beta-D-fructose 6-phosphate + diphosphate = beta-D-fructose 1,6-bisphosphate + phosphate + H(+) [RHEA:13613]
Step 4 of 4: fructose-bisphosphate aldolase (EC 4.1.2.13). Genes: L21SP2_2969 (V5WKZ2)
  beta-D-fructose 1,6-bisphosphate = D-glyceraldehyde 3-phosphate + dihydroxyacetone phosphate [RHEA:14729]

Sub-pathway: D-glyceraldehyde 3-phosphate from glycerone phosphate
Step 1 of 1: triose-phosphate isomerase (EC 5.3.1.1). Genes: tpiA (L21SP2_1868, V5WJ97)
  D-glyceraldehyde 3-phosphate = dihydroxyacetone phosphate [RHEA:18585]

Sub-pathway: pyruvate from D-glyceraldehyde 3-phosphate
Step 2 of 5: phosphoglycerate kinase (EC 2.7.2.3). Genes: pgk (L21SP2_1869, V5WHC9)
  (2R)-3-phosphoglycerate + ATP = (2R)-3-phospho-glyceroyl phosphate + ADP [RHEA:14801]
Step 3 of 5: phosphoglycerate mutase (2,3-diphosphoglycerate-dependent) (EC 5.4.2.11); phosphoglycerate mutase (2,3-diphosphoglycerate-independent) (EC 5.4.2.12). Genes: gpmA (L21SP2_1678, V5WIT5)
  (2R)-2-phosphoglycerate = (2R)-3-phosphoglycerate [RHEA:15901]
Step 4 of 5: phosphopyruvate hydratase (EC 4.2.1.11). Genes: eno (L21SP2_0179, V5WCT9)
  (2R)-2-phosphoglycerate = phosphoenolpyruvate + H2O [RHEA:10164]
Step 5 of 5: pyruvate kinase (EC 2.7.1.40). Genes: L21SP2_2610 (V5WJG0)
  pyruvate + ATP = phosphoenolpyruvate + ADP + H(+) [RHEA:18157]
